A KEGG organism pathway
Organism: Talpa occidentalis (Iberian mole) (Eukaryotes > Animals > Mammals > Eulipotyphla)
The steps and any description are KEGG's general ones. This genome's genes are matched to them by orthology.

[Interactions and regulation (reference wiring, genes placed by orthology)]
  ATP inhibits TRPM4 and ABCC8.
  Calcium cation activates CAMK2B group (CAMK2B, CAMK2G, CAMK2A, CAMK2D).
  GCG activates GLP1R.
  GLP1R activates 119236959 [GNAS]/119236970 [GNAS].
  119236959 [GNAS]/119236970 [GNAS] activates ADCY1 group (ADCY1, ADCY2, ADCY3, ADCY4, ADCY5, ADCY6, ADCY7, ADCY8, ADCY9).
  ADCY1 group activates 3',5'-Cyclic AMP.
  3',5'-Cyclic AMP activates PRKACB/PRKACA and RAPGEF4.
  PRKACB/PRKACA activates CREB1 group (CREB1, ATF2, ATF4, CREB3, CREB3L4, CREB3L3, CREB3L2, CREB3L1, CREB5, ATF6B, 119246923 [CREB3]), CACNA1C group (CACNA1C, CACNA1D, CACNA1F, CACNA1S), PDX1 and ITPR3.
  PRKACB/PRKACA inhibits ABCC8.
  PDX1 induces expression of INS.
  CREB1 group induces expression of INS.
  RAPGEF4 activates the complex of RIMS2 + PCLO and RYR2.
  RAPGEF4 inhibits ABCC8.
  The complex of RIMS2 + PCLO activates RAB3A.
  GIP activates GPR119.
  GPR119 activates 119236959 [GNAS]/119236970 [GNAS].
  ADCYAP1 activates ADCYAP1R1.
  ADCYAP1R1 activates 119236959 [GNAS]/119236970 [GNAS] and GNA11/119232758 [GNAQ].
  GNA11/119232758 [GNAQ] activates PLCB4 group (PLCB4, PLCB1, PLCB2, PLCB3).
  PLCB4 group activates D-myo-Inositol 1,4,5-trisphosphate and Diacylglycerol.
  D-myo-Inositol 1,4,5-trisphosphate activates ITPR3.
  Diacylglycerol activates PRKCA/PRKCB/PRKCG.
  CCK activates CCKAR.
  CCKAR activates GNA11/119232758 [GNAQ].
  Acetylcholine activates CHRM3.
  CHRM3 activates GNA11/119232758 [GNAQ].
  Fatty acid activates FFAR1.
  FFAR1 activates GNA11/119232758 [GNAQ].

[Genes]
  FXYD2 (119240716): sodium/potassium-transporting ATPase subunit gamma isoform X1 [K01538]
  ATP1A1 (119237084): sodium/potassium-transporting ATPase subunit alpha-1 isoform X1 [K01539; EC 7.2.2.13]
  ATP1A4 (119241403): sodium/potassium-transporting ATPase subunit alpha-4 isoform X1 [K01539; EC 7.2.2.13]
  119241404: sodium/potassium-transporting ATPase subunit alpha-2 isoform X2 [K01539; EC 7.2.2.13]
  ATP1A3 (119249373): sodium/potassium-transporting ATPase subunit alpha-3 [K01539; EC 7.2.2.13]
  ATP1B2 (119232242): sodium/potassium-transporting ATPase subunit beta [K01540]
  ATP1B1 (119241311): sodium/potassium-transporting ATPase subunit beta [K01540]
  ATP1B4 (119246544): sodium/potassium-transporting ATPase subunit beta [K01540]
  ATP1B3 (119257710): sodium/potassium-transporting ATPase subunit beta [K01540]
  PRKCA (119231758): protein kinase C alpha type [K02677; EC 2.7.11.13]
  CHRM3 (119244498): muscarinic acetylcholine receptor M3 [K04131]
  CCKAR (119260798): cholecystokinin A receptor [K04194]
  FFAR1 (119250220): free fatty acid receptor 1 [K04325]
  PRKACB (119236720): cAMP-dependent protein kinase catalytic subunit beta isoform X2 [K04345; EC 2.7.11.11]
  PRKACA (119241031): cAMP-dependent protein kinase catalytic subunit alpha isoform X1 [K04345; EC 2.7.11.11]
  RAPGEF4 (119255936): Rap guanine nucleotide exchange factor 4 [K04351]
  ATF4 (119247241): cyclic AMP-dependent transcription factor ATF-4 [K04374]
  ATF2 (119255950): cyclic AMP-dependent transcription factor ATF-2 [K04450]
  CAMK2B (119231251): calcium/calmodulin-dependent protein kinase type II subunit beta isoform X1 [K04515; EC 2.7.11.17]
  CAMK2G (119234396): calcium/calmodulin-dependent protein kinase type II subunit gamma isoform X4 [K04515; EC 2.7.11.17]
  CAMK2A (119243267): calcium/calmodulin-dependent protein kinase type II subunit alpha isoform X1 [K04515; EC 2.7.11.17]
  CAMK2D (119243611): calcium/calmodulin-dependent protein kinase type II subunit delta isoform X1 [K04515; EC 2.7.11.17]
  INS (119249861): LOW QUALITY PROTEIN: insulin [K04526]
  STX1A (119241516): syntaxin-1A isoform X1 [K04560]
  GLP1R (119251416): glucagon-like peptide 1 receptor [K04581]
  ADCYAP1R1 (119244187): pituitary adenylate cyclase-activating polypeptide type I receptor [K04587]
  119236959: LOW QUALITY PROTEIN: guanine nucleotide-binding protein G(s) subunit alpha isoforms XLas-like [K04632]
  119236970: neuroendocrine secretory protein 55-like [K04632]
  119232758: guanine nucleotide-binding protein G(q) subunit alpha [K04634]
  GNA11 (119240551): guanine nucleotide-binding protein subunit alpha-11 [K04635]
  CACNA1C (119247058): voltage-dependent L-type calcium channel subunit alpha-1C isoform X1 [K04850]
  CACNA1D (119237589): voltage-dependent L-type calcium channel subunit alpha-1D isoform X1 [K04851]
  CACNA1F (119246715): voltage-dependent L-type calcium channel subunit alpha-1F isoform X1 [K04853]
  CACNA1S (119234060): voltage-dependent L-type calcium channel subunit alpha-1S [K04857]
  KCNMA1 (119234626): calcium-activated potassium channel subunit alpha-1 isoform X7 [K04936]
  KCNMB1 (119235448): calcium-activated potassium channel subunit beta-1 [K04937]
  KCNMB2 (119257300): calcium-activated potassium channel subunit beta-2 isoform X1 [K04938]
  KCNMB3 (119257306): calcium-activated potassium channel subunit beta-3 [K04939]
  KCNMB4 (119247513): calcium-activated potassium channel subunit beta-4 [K04941]
  KCNN1 (119241112): small conductance calcium-activated potassium channel protein 1 isoform X2 [K04942]
  KCNN2 (119243580): small conductance calcium-activated potassium channel protein 2 [K04943]
  KCNN3 (119235203): small conductance calcium-activated potassium channel protein 3 isoform X5 [K04944]
  KCNN4 (119249405): intermediate conductance calcium-activated potassium channel protein 4 [K04945]
  ITPR3 (119252349): inositol 1,4,5-trisphosphate receptor type 3 isoform X1 [K04960]
  RYR2 (119244119): ryanodine receptor 2 [K04962]
  TRPM4 (119248673): transient receptor potential cation channel subfamily M member 4 [K04979]
  KCNJ11 (119254589): ATP-sensitive inward rectifier potassium channel 11 [K05004]
  ABCC8 (119255508): ATP-binding cassette sub-family C member 8 isoform X1 [K05032]
  CCK (119252682): cholecystokinin [K05226]
  GIP (119232177): gastric inhibitory polypeptide [K05258]
  GCG (119255875): glucagon [K05259]
  ADCYAP1 (119243158): pituitary adenylate cyclase-activating polypeptide [K05262]
  KCNU1 (119257802): potassium channel subfamily U member 1 isoform X1 [K05274]
  PLCB4 (119232648): 1-phosphatidylinositol 4,5-bisphosphate phosphodiesterase beta-4 [K05858; EC 3.1.4.11]
  PLCB1 (119232657): 1-phosphatidylinositol 4,5-bisphosphate phosphodiesterase beta-1 isoform X6 [K05858; EC 3.1.4.11]
  PLCB2 (119238483): 1-phosphatidylinositol 4,5-bisphosphate phosphodiesterase beta-2 [K05858; EC 3.1.4.11]
  PLCB3 (119250024): 1-phosphatidylinositol 4,5-bisphosphate phosphodiesterase beta-3 [K05858; EC 3.1.4.11]
  CREB1 (119256146): cyclic AMP-responsive element-binding protein 1 isoform X1 [K05870]
  SLC2A1 (119235258): solute carrier family 2, facilitated glucose transporter member 1 [K07299]
  SLC2A2 (119257284): solute carrier family 2, facilitated glucose transporter member 2 [K07593]
  PDX1 (119259705): insulin promoter factor 1 [K07594]
  RAB3A (119241120): ras-related protein Rab-3A isoform X1 [K07882]
  ADCY1 (119231485): adenylate cyclase type 1 isoform X1 [K08041; EC 4.6.1.1]
  ADCY2 (119260631): adenylate cyclase type 2 isoform X1 [K08042; EC 4.6.1.1]
  ADCY3 (119259500): adenylate cyclase type 3 [K08043; EC 4.6.1.1]
  ADCY4 (119238960): adenylate cyclase type 4 isoform X1 [K08044; EC 4.6.1.1]
  ADCY5 (119257456): adenylate cyclase type 5 [K08045; EC 4.6.1.1]
  ADCY6 (119247875): adenylate cyclase type 6 isoform X2 [K08046; EC 4.6.1.1]
  ADCY7 (119249160): adenylate cyclase type 7 [K08047; EC 4.6.1.1]
  ADCY8 (119237825): adenylate cyclase type 8 isoform X1 [K08048; EC 4.6.1.1]
  ADCY9 (119241983): adenylate cyclase type 9 [K08049; EC 4.6.1.1]
  GPR119 (119246526): glucose-dependent insulinotropic receptor [K08424]
  CREB5 (119243789): cyclic AMP-responsive element-binding protein 5 isoform X3 [K09047]
  CREB3 (119232783): cyclic AMP-responsive element-binding protein 3 [K09048]
  CREB3L4 (119235594): cyclic AMP-responsive element-binding protein 3-like protein 4 isoform X1 [K09048]
  CREB3L3 (119239846): cyclic AMP-responsive element-binding protein 3-like protein 3 [K09048]
  119246923: cyclic AMP-responsive element-binding protein 3 [K09048]
  CREB3L2 (119247555): cyclic AMP-responsive element-binding protein 3-like protein 2 [K09048]
  CREB3L1 (119255317): cyclic AMP-responsive element-binding protein 3-like protein 1 [K09048]
  ATF6B (119252241): cyclic AMP-dependent transcription factor ATF-6 beta isoform X1 [K09049]
  GCK (119253142): hexokinase-4 [K12407; EC 2.7.1.2]
  VAMP2 (119232258): vesicle-associated membrane protein 2 isoform X2 [K13504]
  RIMS2 (119238851): regulating synaptic membrane exocytosis protein 2 [K15297]
  PCLO (119250324): protein piccolo [K16882]
  SNAP25 (119232615): synaptosomal-associated protein 25 isoform X2 [K18211]
  PRKCB (119241818): protein kinase C beta type isoform X2 [K19662; EC 2.7.11.13]
  PRKCG (119249714): protein kinase C gamma type [K19663; EC 2.7.11.13]

Name of this pathway: Insulin secretion - Talpa occidentalis (Iberian mole)
KEGG pathway tod04911
Class: Organismal Systems > Endocrine system
